# Phytohormone action > abscisic acid > transport > abscisic acid transporter (AIT)

Organism: Aquilegia oxysepala
Source: MapMan bin assignment (PLAZA 5.0)

Genes assigned to this bin (2):
- Aqoxy3G00780
- Aqoxy3G03262

Identifier: 11.1.4.1
Parent bin: Phytohormone action > abscisic acid > transport
